Sec pathway in Propionimicrobium PCR01-08-3

Genome GCF_030286045.1 (Actinomycetota); 6 of 9 orthologous groups present.

- SecA, Preprotein translocase subunit SecA (COG0653): QQ658_RS05225 (WP_286027037.1, 978 aa)
- SecE, Preprotein translocase subunit SecE (COG0690): QQ658_RS02020 (WP_286026017.1, 175 aa)
- SecY, Preprotein translocase subunit SecY (COG0201): QQ658_RS02235 (WP_286026057.1, 437 aa)
- Srp, Signal recognition particle GTPase Srp/Ffh (COG0541): QQ658_RS08295 (WP_286024403.1, 521 aa)
- FtsY, Signal recognition particle GTPase FtsY (COG0552): QQ658_RS08300 (WP_286024404.1, 402 aa)
- YidC, Membrane protein insertase Oxa1/YidC/SpoIIIJ (COG0706): QQ658_RS14025 (WP_286025456.1, 366 aa)
Not found in this genome: SecB (COG1952), SecG (COG1314), Oxa1 (COG1422)
